Organism: Paucimonas lemoignei. Proteins placed by automatic annotation (unreviewed entries).

Member: molybdopterin synthase (EC 2.8.1.12). Genes: EDC30_108105 (A0A4R3HV16)
  2 [molybdopterin-synthase sulfur-carrier protein]-C-terminal-Gly-aminoethanethioate + cyclic pyranopterin phosphate + H2O = molybdopterin + 2 [molybdopterin-synthase sulfur-carrier protein]-C-terminal Gly-Gly + 2 H(+) [RHEA:26333]
Member: molybdopterin adenylyltransferase (EC 2.7.7.75). Genes: EDC30_11446 (A0A4R3HQH9)
  molybdopterin + ATP + H(+) = adenylyl-molybdopterin + diphosphate [RHEA:31331]
Member: molybdopterin molybdotransferase (EC 2.10.1.1). Genes: EDC30_10845 (A0A4R3HSJ1), EDC30_108107 (A0A4R3HU83)
  adenylyl-molybdopterin + molybdate = Mo-molybdopterin + AMP + H(+) [RHEA:35047]
Member: GTP 3',8-cyclase (EC 4.1.99.22). Genes: moaA (EDC30_11356, A0A4R3HV86)
  GTP + AH2 + S-adenosyl-L-methionine = (8S)-3',8-cyclo-7,8-dihydroguanosine 5'-triphosphate + 5'-deoxyadenosine + L-methionine + A + H(+) [RHEA:49576]
Member: cyclic pyranopterin monophosphate synthase (EC 4.6.1.17). Genes: moaC (EDC30_1072, A0A4R3HVT6)
  (8S)-3',8-cyclo-7,8-dihydroguanosine 5'-triphosphate = cyclic pyranopterin phosphate + diphosphate [RHEA:49580]

Pathway: molybdopterin biosynthesis (cofactor biosynthesis) in Paucimonas lemoignei.
